Propanoate metabolism - Aliarcobacter butzleri RM4018
KEGG pathway abu00640
Organism: Aliarcobacter butzleri RM4018 (Prokaryotes > Bacteria > Campylobacterota > Aliarcobacter)
The steps and any description are KEGG's general ones. This genome's genes are matched to them by orthology.
Class: Metabolism > Carbohydrate metabolism

Methylcitrate cycle (module M00982, partly present):
(1) Oxaloacetate + Propanoyl-CoA <=> 2-Methylcitrate. 2-Methylcitrate + CoA <=> Propanoyl-CoA + Oxaloacetate + H2O (R00931, EC 2.3.3.5). Catalysed by 2-methylcitrate synthase: prpC (Abu_0277).
(2) 2-Methylcitrate => 2-Methyl-trans-aconitate. 2-Methylcitrate <=> 2-Methyl-trans-aconitate + H2O (R11263, EC 4.2.1.117). Catalysed by 2-methylcitrate dehydratase (2-methyl-trans-aconitate forming): acnA (Abu_0278).
(3) 2-Methyl-trans-aconitate <=> (Z)-But-2-ene-1,2,3-tricarboxylate (R11264, EC 5.3.3.-). Catalysed by 2-methylaconitate isomerase: Abu_0279.
(4) (Z)-But-2-ene-1,2,3-tricarboxylate <=> (2S,3R)-3-Hydroxybutane-1,2,3-tricarboxylate. (2S,3R)-3-Hydroxybutane-1,2,3-tricarboxylate <=> (Z)-But-2-ene-1,2,3-tricarboxylate + H2O (R04425, EC 4.2.1.99). Catalysed by aconitate hydratase 2 / 2-methylisocitrate dehydratase: acnB (Abu_1439).
(5) (2S,3R)-3-Hydroxybutane-1,2,3-tricarboxylate <=> Succinate. (2S,3R)-3-Hydroxybutane-1,2,3-tricarboxylate <=> Pyruvate + Succinate (R00409, EC 4.1.3.30). Catalysed by methylisocitrate lyase: prpB (Abu_0276).
(6) Succinate => Fumarate. Quinone + Succinate <=> Hydroquinone + Fumarate (R02164, EC 1.3.5.1). Catalysed by succinate dehydrogenase iron-sulfur subunit: frdB (Abu_0299); succinate dehydrogenase subunit C: frdC (Abu_0301).
(7) Fumarate => (S)-Malate. (S)-Malate <=> Fumarate + H2O (R01082, EC 4.2.1.2). Catalysed by fumarate hydratase, class I: fumA (Abu_1928); fumarate hydratase, class II: fumC (Abu_0719).
(8) (S)-Malate => Oxaloacetate. (S)-Malate + NAD+ <=> Oxaloacetate + NADH + H+ (R00342, EC 1.1.1.37). Catalysed by malate dehydrogenase: mdh (Abu_1315). Alternatively: (S)-Malate + Quinone <=> Oxaloacetate + Hydroquinone (R00361, EC 1.1.5.4). Catalysed by malate dehydrogenase (quinone): mqo (Abu_0518).

Further reactions:
  Propanoyl-CoA <=> Propionyladenylate. Propionyladenylate + CoA <=> AMP + Propanoyl-CoA (R00926, EC 6.2.1.1). Catalysed by acetyl-CoA synthetase: Abu_1925.
  Propionyladenylate <=> Propanoate. ATP + Propanoate <=> Diphosphate + Propionyladenylate (R01354, EC 6.2.1.1). Catalysed by acetyl-CoA synthetase: Abu_1925.
  Propanoyl phosphate <=> Propanoyl-CoA. Propanoyl-CoA + Orthophosphate <=> Propanoyl phosphate + CoA (R00921, EC 2.3.1.8). Catalysed by phosphate acetyltransferase: pta (Abu_0493).
  Enzyme N6-(dihydrolipoyl)lysine => Enzyme N6-(lipoyl)lysine. Enzyme N6-(dihydrolipoyl)lysine + NAD+ <=> Enzyme N6-(lipoyl)lysine + NADH + H+ (R07618, EC 1.8.1.4). Catalysed by dihydrolipoyl dehydrogenase: lpdA (Abu_1474).
  Propanoate <=> Propanoyl phosphate. ATP + Propanoate <=> ADP + Propanoyl phosphate (R01353, EC 2.7.2.1). Catalysed by acetate kinase: ackA1 (Abu_0492), ackA2 (Abu_0494), ackA3 (Abu_0496).
  Propenoyl-CoA => Propanoyl-CoA. Propanoyl-CoA + NADP+ <=> Propenoyl-CoA + NADPH + H+ (R00919, EC 1.3.1.-). Catalysed by acrylyl-CoA reductase (NADPH): Abu_0027.
  Acetyl-CoA => Malonyl-CoA. ATP + Acetyl-CoA + HCO3- <=> ADP + Orthophosphate + Malonyl-CoA (R00742, EC 6.4.1.2). Catalysed by acetyl-CoA carboxylase, biotin carboxylase subunit: accC1 (Abu_0041); acetyl-CoA carboxylase carboxyl transferase subunit alpha: accA (Abu_2055); acetyl-CoA carboxylase carboxyl transferase subunit beta: accD (Abu_0446); acetyl-CoA carboxylase biotin carboxyl carrier protein: accB (Abu_0040).
